Organism: Tauraco erythrolophus. Proteins placed by automatic annotation (unreviewed entries).

Sub-pathway: creatine from L-arginine and glycine
Step 1 of 2: glycine amidinotransferase (EC 2.1.4.1). Genes: N340_09423 (A0A093CJ16)
  L-arginine + glycine = guanidinoacetate + L-ornithine [RHEA:13201]

Pathway: creatine biosynthesis (amine and polyamine biosynthesis) in Tauraco erythrolophus.
